Organism: Brassica oleracea
Source: MapMan bin assignment (PLAZA 5.0)

Component (2):
BolC6t36175H, BolC9t60191H

Component (1):
BolC7t44300H

Component (1):
BolC9t53072H

MapMan bin: RNA processing > RNA modification > tRNA methylation > TRM7-TRM732/TRM734 tRNA cytidine/guanosine-methyltransferase complex
Identifier: 16.5.7.2
Parent bin: RNA processing > RNA modification > tRNA methylation
Child terms with annotated genes: RNA processing > RNA modification > tRNA methylation > TRM7-TRM732/TRM734 tRNA cytidine/guanosine-methyltransferase complex > component TRM7 (2); RNA processing > RNA modification > tRNA methylation > TRM7-TRM732/TRM734 tRNA cytidine/guanosine-methyltransferase complex > component TRM732 (1); RNA processing > RNA modification > tRNA methylation > TRM7-TRM732/TRM734 tRNA cytidine/guanosine-methyltransferase complex > component TRM734 (1)
